L-arginine biosynthesis in Metschnikowia bicuspidata var. bicuspidata NRRL YB-4993

Class: Amino-acid biosynthesis. Proteins placed by automatic annotation (unreviewed entries).

Sub-pathway: N(2)-acetyl-L-ornithine from L-glutamate
Step 1 of 4: amino-acid N-acetyltransferase (EC 2.3.1.1). Genes: METBIDRAFT_230150 (A0A1A0H9I8)
  L-glutamate + acetyl-CoA = N-acetyl-L-glutamate + CoA + H(+) [RHEA:24292]
Step 1 of 4: amino-acid N-acetyltransferase (EC 2.3.1.1); glutamate N-acetyltransferase (EC 2.3.1.35). Genes: METBIDRAFT_117304 (A0A1A0HJU2)
  L-glutamate + acetyl-CoA = N-acetyl-L-glutamate + CoA + H(+) [RHEA:24292]
  N(2)-acetyl-L-ornithine + L-glutamate = N-acetyl-L-glutamate + L-ornithine [RHEA:15349]

Not placed at a step:
Other members. Genes: METBIDRAFT_33462 (A0A1A0H5B0), METBIDRAFT_31951 (A0A1A0HBB8), METBIDRAFT_40172 (A0A1A0HEE7)
